One subsystem of EMBL GEMs Idiomarina planktonica CGMCC 1 12458, a genome-scale metabolic model of Idiomarina planktonica CGMCC 1 12458: 7 reactions and 7 genes.
The model file names no subsystems; reactions are grouped by the subsystem or pathway that their identifiers have in BiGG, VMH, KEGG or MetaCyc, so a group may be only a fragment of its pathway.

1. Alanine racemase, EC 5.1.1.1
   L-Alanine <=> D-Alanine  (cytosol)
   Genes: WP_086435111.1

2. L-alanine transaminase, EC 2.6.1.2
   2-Oxoglutarate + L-Alanine <=> L-Glutamate + Pyruvate  (cytosol)
   Genes: WP_086433428.1

3. Aspartate transaminase, EC 2.6.1.1
   2-Oxoglutarate + L-Aspartate <=> L-Glutamate + Oxaloacetate  (cytosol)
   Genes: WP_086433428.1 or WP_086434702.1

4. L-asparaginase, EC 3.5.1.38
   L-Asparagine + H2O => L-Aspartate + Ammonium  (periplasm)
   Genes: WP_086434376.1

5. L-asparaginase, EC 3.5.1.38
   L-Asparagine + H2O => L-Aspartate + Ammonium  (cytosol)
   Genes: WP_086434376.1 or WP_086434857.1

6. Asparagine synthase (glutamine-hydrolysing), EC 6.3.5.4
   L-Aspartate + ATP + L-Glutamine + H2O => AMP + L-Asparagine + L-Glutamate + H+ + Diphosphate  (cytosol)
   Genes: WP_086434548.1

7. L-aspartate oxidase, EC 1.4.3.2
   L-Aspartate + H2O + O2 => Hydrogen peroxide + Ammonium + Oxaloacetate  (cytosol)
   Genes: WP_086434846.1

Genes: WP_086435111.1, WP_086433428.1, WP_086434376.1, WP_086434857.1, WP_086434548.1, WP_086434846.1, WP_086434702.1

Subsystem: Alanine and Aspartate Metabolism